Pathway: Terpenoid backbone biosynthesis - Moraxella bovoculi
KEGG pathway mbl00900
Organism: Moraxella bovoculi (Prokaryotes > Bacteria > other Gammaproteobacteria > Moraxella)
Derived from the reference map by orthology, which does not show that the pathway is active here.
Class: Metabolism > Metabolism of terpenoids and polyketides

Terpenoids, also known as isoprenoids, are a large class of natural products consisting of isoprene (C5) units. There are two biosynthetic pathways, the mevalonate pathway and the non-mevalonate pathway or the MEP/DOXP pathway, for the terpenoid building blocks: isopentenyl diphosphate (IPP) and dimethylallyl diphosphate (DMAPP). The action of prenyltransferases then generates higher-order building blocks: geranyl diphosphate (GPP), farsenyl diphosphate (FPP), and geranylgeranyl diphosphate (GGPP), which are the precursors of monoterpenoids (C10), sesquiterpenoids (C15), and diterpenoids (C20), respectively. Condensation of these building blocks gives rise to the precursors of sterols (C30) and carotenoids (C40). The MEP/DOXP pathway is absent in higher animals and fungi, but in green plants the MEP/DOXP and mevalonate pathways co-exist in separate cellular compartments. The MEP/DOXP pathway, operating in the plastids, is responsible for the formation of essential oil monoterpenes and linalyl acetate, some sesquiterpenes, diterpenes, and carotenoids and phytol. The mevalonate pathway, operating in the cytosol, gives rise to triterpenes, sterols, and most sesquiterpenes.

[C5 isoprenoid biosynthesis, non-mevalonate pathway (module M00096, partly present)]
1. D-Glyceraldehyde 3-phosphate + Pyruvate <=> 1-Deoxy-D-xylulose 5-phosphate. Pyruvate + D-Glyceraldehyde 3-phosphate <=> 1-Deoxy-D-xylulose 5-phosphate + CO2 (R05636, EC 2.2.1.7). Catalysed by 1-deoxy-D-xylulose-5-phosphate synthase: AAX09_06660.
2. 1-Deoxy-D-xylulose 5-phosphate => 2-C-Methyl-D-erythritol 4-phosphate. 2-C-Methyl-D-erythritol 4-phosphate + NADP+ <=> 1-Deoxy-D-xylulose 5-phosphate + NADPH + H+ (R05688, EC 1.1.1.267). Catalysed by 1-deoxy-D-xylulose-5-phosphate reductoisomerase: AAX09_03495.
3. 2-C-Methyl-D-erythritol 4-phosphate => 4-(Cytidine 5'-diphospho)-2-C-methyl-D-erythritol. 2-C-Methyl-D-erythritol 4-phosphate + CTP <=> 4-(Cytidine 5'-diphospho)-2-C-methyl-D-erythritol + Diphosphate (R05633, EC 2.7.7.60). Catalysed by 2-C-methyl-D-erythritol 4-phosphate cytidylyltransferase: AAX09_06580.
4. 4-(Cytidine 5'-diphospho)-2-C-methyl-D-erythritol => 2-Phospho-4-(cytidine 5'-diphospho)-2-C-methyl-D-erythritol. 4-(Cytidine 5'-diphospho)-2-C-methyl-D-erythritol + ATP <=> 2-Phospho-4-(cytidine 5'-diphospho)-2-C-methyl-D-erythritol + ADP (R05634, EC 2.7.1.148). Catalysed by 4-diphosphocytidyl-2-C-methyl-D-erythritol kinase: AAX09_01065.
5. 2-Phospho-4-(cytidine 5'-diphospho)-2-C-methyl-D-erythritol => 2-C-Methyl-D-erythritol 2,4-cyclodiphosphate. 2-Phospho-4-(cytidine 5'-diphospho)-2-C-methyl-D-erythritol <=> 2-C-Methyl-D-erythritol 2,4-cyclodiphosphate + CMP (R05637, EC 4.6.1.12). Catalysed by 2-C-methyl-D-erythritol 2,4-cyclodiphosphate synthase: ispF (AAX09_03850).
6. 2-C-Methyl-D-erythritol 2,4-cyclodiphosphate => 1-Hydroxy-2-methyl-2-butenyl 4-diphosphate. 2-C-Methyl-D-erythritol 2,4-cyclodiphosphate + 2 Reduced ferredoxin <=> 1-Hydroxy-2-methyl-2-butenyl 4-diphosphate + H2O + 2 Oxidized ferredoxin (R08689, EC 1.17.7.1). Catalysed by (E)-4-hydroxy-3-methylbut-2-enyl-diphosphate synthase: AAX09_05970. Alternatively: 1-Hydroxy-2-methyl-2-butenyl 4-diphosphate + H2O + Oxidized flavodoxin <=> 2-C-Methyl-D-erythritol 2,4-cyclodiphosphate + Reduced flavodoxin (R10859, EC 1.17.7.3). Catalysed by (E)-4-hydroxy-3-methylbut-2-enyl-diphosphate synthase: AAX09_05970.
7. 1-Hydroxy-2-methyl-2-butenyl 4-diphosphate => Isopentenyl diphosphate. 1-Hydroxy-2-methyl-2-butenyl 4-diphosphate + 2 Reduced ferredoxin + 2 H+ <=> Isopentenyl diphosphate + 2 Oxidized ferredoxin + H2O (R05884, EC 1.17.7.4). Catalysed by 4-hydroxy-3-methylbut-2-en-1-yl diphosphate reductase: ispH (AAX09_02975).
8. Isopentenyl diphosphate <=> Dimethylallyl diphosphate. Reaction R01123. No gene is listed for this step.

[C10-C20 isoprenoid biosynthesis, bacteria (module M00364, partly present)]
1. Dimethylallyl diphosphate + Isopentenyl diphosphate => Geranyl diphosphate. Dimethylallyl diphosphate + Isopentenyl diphosphate <=> Diphosphate + Geranyl diphosphate (R01658, EC 2.5.1.1). Catalysed by farnesyl diphosphate synthase: AAX09_01460.
2. Geranyl diphosphate + Isopentenyl diphosphate => trans,trans-Farnesyl diphosphate. Geranyl diphosphate + Isopentenyl diphosphate <=> Diphosphate + trans,trans-Farnesyl diphosphate (R02003, EC 2.5.1.10). Catalysed by farnesyl diphosphate synthase: AAX09_01460.
3. trans,trans-Farnesyl diphosphate + Isopentenyl diphosphate => Geranylgeranyl diphosphate. Reaction R02061. No gene is listed for this step.

[Further reactions]
Acetyl-CoA <=> Acetoacetyl-CoA. 2 Acetyl-CoA <=> CoA + Acetoacetyl-CoA (R00238, EC 2.3.1.9). Catalysed by acetyl-CoA C-acetyltransferase: AAX09_09235, AAX09_03255.
1-Hydroxy-2-methyl-2-butenyl 4-diphosphate => Dimethylallyl diphosphate. Dimethylallyl diphosphate + 2 Oxidized ferredoxin + H2O <=> 1-Hydroxy-2-methyl-2-butenyl 4-diphosphate + 2 Reduced ferredoxin + 2 H+ (R08210, EC 1.17.7.4). Catalysed by 4-hydroxy-3-methylbut-2-en-1-yl diphosphate reductase: ispH.
trans,trans-Farnesyl diphosphate => di-trans,poly-cis-Undecaprenyl diphosphate. trans,trans-Farnesyl diphosphate + 8 Isopentenyl diphosphate <=> di-trans,poly-cis-Undecaprenyl diphosphate + 8 Diphosphate (R06447, EC 2.5.1.31). Catalysed by undecaprenyl diphosphate synthase: AAX09_03485.
trans,trans-Farnesyl diphosphate => all-trans-Octaprenyl diphosphate. trans,trans-Farnesyl diphosphate + 5 Isopentenyl diphosphate <=> all-trans-Octaprenyl diphosphate + 5 Diphosphate (R09248, EC 2.5.1.90). Catalysed by octaprenyl-diphosphate synthase: AAX09_05825.

[Compounds on the reference map, across all species]
Pyruvate; Acetyl-CoA; D-Glyceraldehyde 3-phosphate; Isopentenyl diphosphate; Dimethylallyl diphosphate; Acetoacetyl-CoA; Geranyl diphosphate; Geranylgeranyl diphosphate; (S)-3-Hydroxy-3-methylglutaryl-CoA; (R)-Mevalonate; trans,trans-Farnesyl diphosphate; (R)-5-Phosphomevalonate; (2E,6E)-Farnesol; (R)-5-Diphosphomevalonate; all-trans-Hexaprenyl diphosphate; cis-1,4-Polyisoprene; 2-trans,6-trans-Farnesal; all-trans-Nonaprenyl diphosphate; all-trans-Octaprenyl diphosphate; all-trans-Heptaprenyl diphosphate; Protein C-terminal S-farnesyl-L-cysteine; di-trans,poly-cis-Undecaprenyl diphosphate; Protein C-terminal S-farnesyl-L-cysteine methyl ester; Phytyl diphosphate; ditrans,polycis-Polyprenyl diphosphate; Polyprenol; 2-C-Methyl-D-erythritol 4-phosphate; 4-(Cytidine 5'-diphospho)-2-C-methyl-D-erythritol; 2-Phospho-4-(cytidine 5'-diphospho)-2-C-methyl-D-erythritol; 1-Deoxy-D-xylulose 5-phosphate; 2-C-Methyl-D-erythritol 2,4-cyclodiphosphate; 1-Hydroxy-2-methyl-2-butenyl 4-diphosphate; Isoprene; 2-cis,6-trans-Farnesyl diphosphate; all-trans-Decaprenyl diphosphate; trans,octacis-Decaprenyl diphosphate; Farnesylcysteine; 2-cis,6-cis-Farnesyl diphosphate; tritrans,heptacis-Undecaprenyl diphosphate; trans,polycis-Polyprenyl diphosphate; S-Farnesyl protein; trans,trans-Farnesyl phosphate; Isopentenyl phosphate; (R)-Mevalonate 3-phosphate; (R)-Mevalonate 3,5-bisphosphate; trans-Anhydromevalonate 5-phosphate

[Related pathways]
Glycolysis / Gluconeogenesis; Ubiquinone and other terpenoid-quinone biosynthesis; Cysteine and methionine metabolism
